Organism: Sphingobium vermicomposti. Proteins placed by automatic annotation (unreviewed entries).

Other members. Genes: acpP (FHS54_001708, A0A846M4A5)

Pathway: KDO(2)-lipid A biosynthesis (glycolipid biosynthesis) in Sphingobium vermicomposti.
